Biotin biosynthesis II

Organism: Lathyrus sativus
Source: Plant Reactome R-LST-1119610; GO: biotin biosynthetic process (GO:0009102)

Inferred computationally, by protein orthology, from the curated rice pathway; names of forms and residue numbers follow that pathway's proteins.

Parent pathway: Cofactor biosyntheses

Steps in order:

1. 8-amino-7-oxononanoate synthase
Inputs: pimeloyl-CoA + L-Ala
Outputs: 7-keto-8-aminopelargonate + CO2 + CoA-SH
Compartment: cytosol
Catalysed by: 8-amino-7-oxononanoate synthase, 8-amino-7-oxononanoate synthase activity (EC 2.3.1.47)
Where:
  L-Ala = L-alanine zwitterion
  7-keto-8-aminopelargonate = 8-amino-7-oxononanoic acid
  CoA-SH = coenzyme A(4-)
  8-amino-7-oxononanoate synthase = any of Homologues of aminotransferase (LOC_OS02G56300.1), Homologues of Threonine aldolase, Homologues of serine palmitoyltransferase 2 (LOC_OS11G31640.1)
  Homologues of aminotransferase (LOC_OS02G56300.1) = any of gene-LATHSAT_LOCUS7090, gene-LATHSAT_LOCUS22332
  Homologues of Threonine aldolase = any of gene-LATHSAT_LOCUS24874, gene-LATHSAT_LOCUS13467
  Homologues of serine palmitoyltransferase 2 (LOC_OS11G31640.1) = any of gene-LATHSAT_LOCUS2593, gene-LATHSAT_LOCUS1277
Next: step 2

2. adenosylmethionine--8-amino-7-oxononanoate aminotransferase
Inputs: 7-keto-8-aminopelargonate + AdoMet
Outputs: S-adenosyl-4-methylthio-2-oxobutanoate + 7,8-diaminopelargonate
Compartment: cytosol
Catalysed by: adenosylmethionine--8-amino-7-oxononanoate transaminase, S-adenosyl-L-methionine:8-amino-7-oxononanoate transaminase activity (EC 2.6.1.62)
Where:
  AdoMet = S-adenosyl-L-methionine zwitterion
  S-adenosyl-4-methylthio-2-oxobutanoate = S-adenosyl-4-methylthio-2-oxobutanoic acid
  7,8-diaminopelargonate = 7,8-diaminononanoic acid
  adenosylmethionine--8-amino-7-oxononanoate transaminase = any of gene-LATHSAT_LOCUS29063, Homologues of aminotransferase (LOC_OS05G39770.1), gene-LATHSAT_LOCUS30362, gene-LATHSAT_LOCUS17533
  Homologues of aminotransferase (LOC_OS05G39770.1) = any of gene-LATHSAT_LOCUS19198, gene-LATHSAT_LOCUS10935

3. biotin synthase
Inputs: a sulfurated sulfur donor + a sulfur donor + dethiobiotin
Outputs: an unsulfurated sulfur acceptor + 9-mercaptodethiobiotin
Compartment: cytosol
Catalysed by: gene-LATHSAT_LOCUS29085, biotin synthase activity (EC 2.8.1.6)
Next: step 4

4. biotin synthase
Inputs: 9-mercaptodethiobiotin
Outputs: Btn
Compartment: cytosol
Catalysed by: gene-LATHSAT_LOCUS29085, biotin synthase activity (EC 2.8.1.6)
Where:
  Btn = biotin

Members (12): gene-LATHSAT_LOCUS10935, gene-LATHSAT_LOCUS1277, gene-LATHSAT_LOCUS13467, gene-LATHSAT_LOCUS17533, gene-LATHSAT_LOCUS19198, gene-LATHSAT_LOCUS22332, gene-LATHSAT_LOCUS24874, gene-LATHSAT_LOCUS2593, gene-LATHSAT_LOCUS29063, gene-LATHSAT_LOCUS29085, gene-LATHSAT_LOCUS30362, gene-LATHSAT_LOCUS7090